Reactions with no subsystem in Vescimonas coprocola
Subsystem of 2714355.3 (emmamglass/ProbioticsAndWomensHealth), a genome-scale metabolic model of Vescimonas coprocola. It holds 99 reactions and 77 genes.
Gene identifiers with a prefix, such as liv:LIV_2050, appear to be sequence matches in KEGG and can belong to other species.

1. Glycodeoxycholate amidohydrolase (rxn03094_c), EC 3.5.1.24
   Glycodeoxycholate + H2O <=> Deoxycholate + Glycine  (cytosol)
   Genes: liv:LIV_2050

2. Protein biosynthesis (protein_rxn)
   0.05 L-Histidine + 0.5 L-Isoleucine + 0.5 L-Leucine + 0.05 L-Tryptophan + 0.5 L-Valine + 0.5 L-Alanine + 0.25 L-Arginine + 0.5 L-Asparagine + 0.5 L-Aspartate + 0.05 L-Cysteine + 0.25 L-Glutamine + 0.5 L-Glutamate + 0.5 Glycine + 0.5 L-Lysine + 0.25 L-Methionine + 0.5 L-Phenylalanine + 0.25 L-Proline + 0.5 L-Serine + 0.5 L-Threonine + 0.25 L-Tyrosine + H2O + 20 ATP => Protein biosynthesis + 20 ADP + 20 Phosphate  (cytosol)

3. Biomass Reaction (biomass_GmPos)
   0.4 Protein biosynthesis + 0.15 RNA transcription + 0.05 DNA replication + 0.05 Lipid + 0.2 Cell Wall polymer + 0.2 Cofactor Pool + 20 H2O + 20 ATP => Biomass + 20 ADP + 20 Phosphate  (cytosol)

4. Taurodeoxycholate amidohydrolase (rxn03095_c), EC 3.5.1.24
   Taurodeoxycholate + H2O <=> Taurine + Deoxycholate  (cytosol)
   Genes: liv:LIV_2050

5. ATP:adenylylsulfate 3'-phosphotransferase (rxn03372_c), EC 2.7.1.25
   Adenylylselenate + ATP <=> 3'-Phosphoadenylylselenate + ADP + H+  (cytosol)
   Genes: pmob:HG718_01310 or aace:A0U92_07850 or ncb:C0V82_24725 or rpe:RPE_1761 or brn:D1F64_22395 or ctyk:CTK_C12920 or fer:FNB15_04195

6. tRNA-guanine:queuine tRNA-ribosyltransferase (rxn06485_c), EC 2.4.2.29
   Base Q + tRNA guanine <=> tRNA queuine + Guanine  (cytosol)
   Genes: psf:PSE_3210 or fpla:A4U99_09540

7. O3-Acetyl-L-serine acetate-lyase (adding hydrogen sulfide) (rxn33241_c), EC 2.5.1.47, 2.5.1.49
   H2S2O3 + O-Acetyl-L-serine + trdrd <=> Sulfite + L-Cysteine + trdox + Acetate + H+  (cytosol)
   Genes: taz:TREAZ_3199 or bprs:CK3_18200 or pfla:Pflav_073950 or ova:OBV_28290

8. Citrate Oxaloacetate-Lyase (Forming Acetate From The Pro-S Carboxymethyl Group Of Citrate) (rxn00265_c), EC 4.1.3.6
   Citrate <=> Acetate + Oxaloacetate  (cytosol)

9. Hydrogen Sulfide Nadp Oxidoreductase (rxn31408_c)
   3 H2O + NADP + H2S <=> NADPH + 5 H+ + Sulfite  (cytosol)
   Genes: rpc:RPC_0660

10. O-Succinylhomoserine (Thiol)-Lyase (rxn32907_c), EC 2.5.1.48
   L-Cysteine + O-Succinyl-L-homoserine => Cystathionine + Succinate + H+  (cytosol)
   Genes: cgv:CGLAU_09920

11. protoporphyrinogen oxidase (anaerobic) (rxn09180_c), EC 1.3.3.4
   3 Fumarate + ProtoporphyrinogenIX <=> 3 Succinate + Protoporphyrin  (cytosol)

12. protoporphyrinogen oxidase anaerobic (rxn13893_c)
   ProtoporphyrinogenIX <=> 6 H+ + Protoporphyrin  (cytosol)

13. [enzyme]-S-sulfanylcysteine:tRNA-uridine sulfurtransferase(ATP-hydrolysing) (rxn14132_c), EC 2.8.1.4
   tRNA uridine + C15812 + ATP <=> tRNA containing s2U + C15811 + PPi + AMP  (cytosol)
   Genes: rrd:RradSPS_1358 or obj:EIO64_11090

14. N-Acetylmuramoyl-Ala amidohydrolase (rxn02875_c), EC 3.5.1.28
   N-Acetylmuramoyl-Ala + H2O <=> N-Acetyl-D-muramoate + L-Alanine  (cytosol)
   Genes: sip:N597_08645 or bmyc:DJ92_2285 or len:LEP3755_00030 or obj:EIO64_06225 or cth:Cthe_0605 or phc:BBI08_02850 or soi:I872_06310 or bmyo:BG05_5562 or bcy:Bcer98_3768 or roc:HF520_02550 or vni:VIBNI_B1446 or obj:EIO64_18120

15. Ornithine Ketoacid Aminotransferase (rxn38907_c), EC 2.6.1.13
   Pyruvate + Ornithine <=> L-Alanine + L-Glutamate5-semialdehyde  (cytosol)

16. Atp:L-Selenomethione S-Adenosyltransferase (rxn03264_c), EC 2.5.1.6
   Selenomethionine + H2O + ATP <=> Se-Adenosylselenomethionine + Phosphate + PPi + H+  (cytosol)
   Genes: ova:OBV_33840

17. dTDPglucose 4-epimerase (rxn32605_c), EC 5.1.3.2
   dTDPglucose <=> dTDP-galactose  (cytosol)
   Genes: mtu:Rv0806c

18. Pled (rxn26310_c), EC 2.7.7.65
   2 GTP <=> cdiGMP + 2 PPi + 2 H+  (cytosol)
   Genes: caby:Cabys_1654 or tjr:TherJR_1765 or dei:C4375_17490 or rbe:RBE_0973 or mmh:Mmah_1021 or rlu:RLEG12_17530 or amih:CO731_03300 or geh:HYN69_04930 or acp:A2cp1_3625 or ddf:DEFDS_0225 or mhor:MSHOH_2111 or mbu:Mbur_2108 or dti:Desti_0289 or vin:AKJ08_0750

19. NADH:(quinone-acceptor) oxidoreductase (rxn06429_c), EC 1.6.5.2
   Vitamin K + NADH + H+ <=> Reduced Vitamin K + NAD  (cytosol)
   Genes: sta:STHERM_c06030 or lgl:AO203_08005

20. Alpha-Amylase, Amy3, Putative / 1,4-Alpha-D-Glucan Glucanohydrolase, Putative (rxn31228_c), EC 3.2.1.1
   Starch <=> Dextrin  (cytosol)
   Genes: badl:BADO_1639 or ruj:E5Z56_01315 or lpl:lp_0179

21. Cyanoglycoside glucohydrolase (rxn32425_c), EC 3.2.1.21
   Cyanoglycoside + H2O <=> Cyanohydrin + D-Glucose  (cytosol)
   Genes: noa:BKM31_32915

22. B-Galactosidase (rxn29965_c), EC 3.2.1.108, 3.2.1.23
   D-Glucose + Galactose => LACT + H2O  (cytosol)
   Genes: bpla:bpln_1g01160

23. Monocarboxylic acid amide amidohydrolase (rxn06522_c), EC 3.5.1.4
   Monocarboxylic acid amide + H2O <=> NH3 + Carboxylic acid  (cytosol)
   Genes: vei:Veis_0353 or lagg:B0E33_10030

24. (FeFe)-hydrogenase (rxn35454_c), EC 1.12.7.2, 1.12.99.-
   2 H+ + 2 Reducedferredoxin <=> 2 Oxidizedferredoxin + H2  (cytosol)
   Genes: dat:HRM2_26580 or nth:Nther_0884

25. 2-oxoglutarate synthase (rxn31312_c), EC 1.2.7.3
   CO2 + H+ + Succinyl-CoA + Reducedferredoxin <=> CoA + 2-Oxoglutarate + Oxidizedferredoxin  (cytosol)
   Genes: dax:FDQ92_13515

26. Oxalosuccinate Carboxy-Lyase (2-Oxoglutarate-Forming) (rxn05794_c), EC 1.1.1.42
   NADP + 2 H+ + Oxalosuccinate <=> NADPH + CO2 + 2-Oxoglutarate  (cytosol)

27. rxn43849_c, EC 2.6.1.111
   2-Oxoglutarate + 3-Aminobutanoyl-CoA <=> L-Glutamate + Acetoacetyl-CoA  (cytosol)

28. rxn39948_c
   Methylcorrinoid + CoA + CO2 + H+ + Reducedferredoxin <=> Corrinoid + H2O + Acetyl-CoA + Oxidizedferredoxin  (cytosol)

29. acetyl-CoA:phosphinothricin N-acetyltransferase (rxn15875_c), EC 2.3.1.183
   L-2-Amino-4-(hydroxymethylphosphinyl)butanoate + Acetyl-CoA <=> N-Acetylphinothricin + CoA + H+  (cytosol)
   Genes: ag:CAA35093

30. Cofactor Pool (cofactor_rxn)
   0.005 ABEE + 0.005 Ca2+ + 0.005 BIOT + 0.005 PAN + 0.005 Pyridoxol + 0.005 Folate + 0.005 Nicotinamide + 0.005 Riboflavin + 0.005 Thiamin + 0.005 Co2+ + 0.005 Mn2+ + 0.005 Mg + 0.005 Na+ + 0.005 Fe2+ + 0.005 K+ + 0.005 Cl- + 0.005 Acetyl-CoA + 0.0005 CoA + 0.0005 FAD + 0.005 NAD + 0.005 NADH + 0.005 NADP + 0.005 NADPH + 0.005 ATP + 0.005 ADP + 0.5 Phosphate + 0.005 PPi + 0.005 GTP + 0.005 GDP => Cofactor Pool  (cytosol)

31. 1,2-Dihydroxy-1,2-dihydrophenylacetyl-CoA Hydratase/Isomerase/Ketothiolase complex (rxn12772_c)
   1,2-Dihydroxy-1,2-dihydrophenylacetyl-CoA + 2 H2O + CoA <=> Acetyl-CoA + H+ + (3S)-3-Hydroxyadipyl-CoA + H2  (cytosol)

32. Fatty acid oxidation (tetradecanoate) (rxn10105_c)
   6 NADH + PPi + AMP + 7 Acetyl-CoA + 7 H+ + 6 FADH2 => 6 H2O + ATP + 6 NAD + 7 CoA + 6 FAD + Myristic acid  (cytosol)

33. Lysophospholipase L2 (2-acylglycerophosphotidate, n-C14:0) (rxn08818_c), EC 3.1.1.5
   2-tetradecanoyl-sn-glycerol 3-phosphate + H2O <=> Myristic acid + 2 H+ + Glycerol-3-phosphate  (cytosol)

34. Phosphatidylglycerol synthase (n-C14:0) (rxn09109_c), EC 2.7.8.5
   CDP-1,2-ditetradecanoylglycerol + Glycerol-3-phosphate <=> Phosphatidylglycerophosphate ditetradecanoyl + CMP  (cytosol)

35. Lipid composition (lipid_rxn)
   0.005 Diglucosyl-1,2 dipalmitoylglycerol + 0.005 Phosphatidylglycerophosphate ditetradecanoyl + 0.005 Phosphatidylglycerophosphate dihexadecanoyl + 0.005 Phosphatidylglycerol dioctadecanoyl + 0.005 Diglucosyl-1,2 dimyristoylglycerol + 0.005 Monoglucosyl-1,2 dipalmitoylglycerol + 0.005 Monoglucosyl-1,2 dimyristoylglycerol => Lipid  (cytosol)

36. glycerol-3-phosphate acyltransferase (C16:0) (rxn08549_c), EC 2.3.1.15
   2 H+ + Glycerol-3-phosphate + Palmitoyl-ACP <=> ACP + 1-hexadecanoyl-sn-glycerol 3-phosphate  (cytosol)

37. 1-hexadecanoyl-sn-glycerol 3-phosphate O-acyltransferase (n-C16:0) (rxn08086_c), EC 2.3.1.51
   1-hexadecanoyl-sn-glycerol 3-phosphate + Palmitoyl-ACP + H+ <=> 1,2-dihexadecanoyl-sn-glycerol 3-phosphate + ACP  (cytosol)

38. fatty-acyl-ACP synthase (n-C10:0ACP), mitochondrial (rxn09442_c)
   2 NADPH + 2 H+ + Octanoyl-ACP + Malonyl-acyl-carrierprotein- <=> H2O + 2 NADP + CO2 + Decanoyl-ACP + ACP  (cytosol)

39. fatty-acyl-ACP synthase (n-C12:0ACP), mitochondrial (rxn09439_c)
   2 NADPH + 2 H+ + Decanoyl-ACP + Malonyl-acyl-carrierprotein- <=> H2O + 2 NADP + CO2 + Dodecanoyl-ACP + ACP  (cytosol)

40. Fatty Acid Biosynthesis (N-C18:0) (rxn10954_c)
   16 NADPH + 15 H+ + Acetoacetyl-ACP + 7 Malonyl-acyl-carrierprotein- <=> Octadecanoyl-ACP + 8 H2O + 16 NADP + 7 CO2 + 7 ACP  (cytosol)

41. 1-octadecanoyl-sn-glycerol 3-phosphate O-acyltransferase (n-C18:0) (rxn08088_c), EC 2.3.1.51
   1-octadecanoyl-sn-glycerol 3-phosphate + 2 H+ + Octadecanoyl-ACP <=> 1,2-dioctadecanoyl-sn-glycerol 3-phosphate + ACP  (cytosol)

42. glycerol-3-phosphate acyltransferase (C18:0) (rxn08551_c), EC 2.3.1.15
   H+ + Glycerol-3-phosphate + Octadecanoyl-ACP <=> ACP + 1-octadecanoyl-sn-glycerol 3-phosphate  (cytosol)

43. Fatty acid biosynthesis (n-C16:0) (rxn10099_c)
   14 NADPH + 13 H+ + Acetoacetyl-ACP + 6 Malonyl-acyl-carrierprotein- <=> 7 H2O + 14 NADP + 6 CO2 + 6 ACP + Palmitoyl-ACP  (cytosol)

44. fatty acyl-ACP synthase (n-C8:0ACP), mitochondrial, lumped reaction (rxn09422_c)
   6 NADPH + 6 H+ + 3 Malonyl-acyl-carrierprotein- + Acetyl-ACP <=> 3 H2O + 6 NADP + 3 CO2 + Octanoyl-ACP + 3 ACP  (cytosol)

45. cardiolipin hydrolase (periplasm, n-C18:0) (rxn08224_c)
   cardiolipin tetraoctadecanoyl + H2O <=> Phosphatidylglycerol dioctadecanoyl + 1,2-dioctadecanoyl-sn-glycerol 3-phosphate  (cytosol)

46. cardiolipin synthase (periplasmic, n-C18:0) (rxn08231_c)
   2 Phosphatidylglycerol dioctadecanoyl <=> Glycerol + cardiolipin tetraoctadecanoyl  (cytosol)

47. CDP-Diacylglycerol pyrophostatase (n-C16:0) (rxn08202_c), EC 3.6.1.26
   CDP-1,2-dihexadecanoylglycerol + H2O <=> CMP + H+ + 1,2-dihexadecanoyl-sn-glycerol 3-phosphate  (cytosol)

48. diacylglycerol kinase (n-C16:0) (rxn34879_c), EC 2.7.1.107
   1,2-Diacyl-sn-glycerol dihexadecanoyl + ATP <=> ADP + 1,2-dihexadecanoyl-sn-glycerol 3-phosphate  (cytosol)

49. Phosphatidylglycerol synthase (n-C16:0) (rxn09111_c), EC 2.7.8.5
   CDP-1,2-dihexadecanoylglycerol + Glycerol-3-phosphate <=> Phosphatidylglycerophosphate dihexadecanoyl + CMP  (cytosol)

50. Phospholipase A1 (phosphatidate, n-C14:0) (periplasm) (rxn09124_c), EC 3.1.1.32
   H2O + 1,2-ditetradecanoyl-sn-glycerol 3-phosphate <=> H+ + Myristic acid + 2-tetradecanoyl-sn-glycerol 3-phosphate  (cytosol)

51. Fatty acid oxidation (Dodecanoate, Lauric Acid, C12:0) (rxn30478_c)
   5 NADH + PPi + AMP + 6 Acetyl-CoA + 6 H+ + 5 FADH2 => 5 H2O + ATP + 5 NAD + 6 CoA + 5 FAD + ddca  (cytosol)

52. Zeta Carotene Hydrogen Donor Oxygen Oxidoreductase (rxn31452_c)
   Neurosporene + H2 => zeta-Carotene  (cytosol)
   Genes: poa:CW731_04265

53. RXN-11281 (rxn28181_c)
   neryl cation <=> alpha-terpinyl cation + H2  (cytosol)

54. Phenylacetyl-CoA oxygenase/reductase (rxn12776_c)
   O2 + Phenylacetyl-CoA + H2 <=> 1,2-Dihydroxy-1,2-dihydrophenylacetyl-CoA  (cytosol)

55. nitrogenase (rxn10580_c)
   8 ferredoxin (reduced) 2[4Fe-4S] + 32 H2O + 32 ATP + N2 <=> 8 ferredoxin (oxidized) 2[4Fe-4S] + 32 ADP + 32 Phosphate + 2 NH3 + 22 H+ + H2  (cytosol)

56. RXN-11289 (rxn28184_c)
   Isopentenyldiphosphate + DMAPP + H2 <=> PPi + 4 H+ + neryl diphosphate  (cytosol)

57. RXN-11280 (rxn28180_c)
   neryl diphosphate + 3 H+ <=> neryl cation + PPi  (cytosol)

58. rxn41598_c, EC 1.18.6.2
   40 H2O + 40 ATP + N2 + 12 Reduced-ferredoxins <=> 40 ADP + 40 Phosphate + 2 NH3 + 26 H+ + 3 H2 + 12 Oxidized-ferredoxins  (cytosol)

59. rxn41785_c, EC 1.17.1.11
   NAD + 2 Formate + 2 Oxidized-ferredoxins <=> NADH + 2 CO2 + H+ + 2 Reduced-ferredoxins  (cytosol)

60. indolepyruvate ferredoxin oxidoreductase (phenylpyvurate) (rxn10562_c)
   CoA + Phenylpyruvate + 2 ferredoxin (oxidized) 2[4Fe-4S] <=> CO2 + H+ + Phenylacetyl-CoA + 2 ferredoxin (reduced) 2[4Fe-4S]  (cytosol)

61. RXN-11287 (rxn28183_c)
   alpha-terpinyl cation <=> (-)-beta-Phellandrene + H+  (cytosol)

62. methanethiol:[Co(I) corrinoid protein] Co-methyltransferase (rxn39963_c)
   MTTL + Corrinoid <=> H2S + Methylcorrinoid  (cytosol)

63. N-acyl-L-homoserine-lactone lactonohydrolase (rxn14399_c), EC 3.1.1.81
   N-Acyl-L-homoserine lactone + H2O <=> N-Acyl-L-homoserine + H+  (cytosol)
   Genes: shi:Shel_18590

64. Diphthine:ammonia ligase (ADP-forming) (rxn06425_c), EC 6.3.1.14, 6.3.2.22
   Diphthine + ATP + NH3 <=> Diphthamide + ADP + Phosphate + H+  (cytosol)
   Genes: bpro:PMF13cell1_03785

65. Purine-Nucleoside:Phosphate Ribosyltransferase (rxn01684_c), EC 2.4.2.1
   Purine + Ribose 1-phosphate => Nebularine + Phosphate  (cytosol)
   Genes: ols:Olsu_1422 or obj:EIO64_12160

66. Dihydrolipoamide Dehydrogenase (rxn38078_c), EC 1.8.1.4
   NAD + Dihydrolipoamide <=> Lipoamide + NADH + H+  (cytosol)
   Genes: ova:OBV_38920

67. 3'(2'),5'-BISPHOSPHATE-NUCLEOTIDASE-RXN (rxn32810_c), EC 3.1.3.7
   Adenosine 3-5-bisphosphate + H2O => Phosphate + AMP  (cytosol)
   Genes: obj:EIO64_09385 or emi:Emin_0675 or dal:Dalk_2742

68. precorrin-6Y C5,15-methyltransferase (decarboxylating) (rxn04051_c), EC 2.1.1.132
   Cobalt-precorrin 6B + 2 S-Adenosyl-L-methionine <=> Cobalt-precorrin 8 + CO2 + 2 S-Adenosyl-homocysteine + H+  (cytosol)
   Genes: mbg:BN140_1584

69. Acetaldehyde oxime hydro-lyase (rxn02030_c), EC 4.99.1.5
   Aldoxime <=> R-CN + H2O  (cytosol)
   Genes: noh:G5V57_16060

70. UDP-glucose:ditrans,octacis-undecaprenyl-phosphate glucose phosphotransferase (rxn16485_c), EC 2.7.8.31
   (2Z,6Z,10Z,14Z,18Z,22Z,26Z,30Z,34E,38E)-3,7,11,15,19,23,27,31,35,39,43-undecamethyltetratetraconta-2,6,10,14,18,22,26,30,34,38,42-undecaen-1-yl phosphate + UDP-glucose <=> alpha-D-Glucopyranosyl-diphospho-ditrans,octacis-undecaprenol + UMP  (cytosol)
   Genes: pbor:BSF38_00473

71. Se-Adenosylselenohomocysteine hydrolase (rxn03378_c), EC 3.3.1.1
   Se-Adenosylselenohomocysteine + H2O <=> Selenohomocysteine + Adenosine  (cytosol)
   Genes: stl:stu0293

72. Aconitate Hydratase, Glyoxysome (rxn35518_c), EC 4.2.1.3
   Citrate <=> Isocitrate  (cytosol)
   Genes: ova:OBV_33740

73. ATP:N-acetyl-D-glucosamine 1-phosphotransferase (rxn15882_c), EC 2.7.1.162
   ATP + N-Acetyl-beta-D-glucosamine <=> 2-acetamido-2-deoxy-1-O-phosphonato-alpha-D-glucopyranose + ADP + H+  (cytosol)
   Genes: pit:PIN17_A1299 or mamo:A6B35_04940

74. 2-dehydro-L-idonate:NADP+ 5-oxidoreductase (rxn15833_c), EC 1.1.1.274
   2-Dehydro-D-galactonate + NADP <=> 2,5-diketo-D-gluconate + NADPH + H+  (cytosol)
   Genes: thw:BMG03_07915

75. CTP:tRNA cytidylyltransferase (rxn16221_c), EC 2.7.7.72
   tRNA with a 3' cytidine + CTP <=> tRNA with a 3' CC + PPi + H+  (cytosol)
   Genes: shi:Shel_05390

76. ATP:tRNA adenylyltransferase (rxn16223_c), EC 2.7.7.72
   tRNA with a 3' CC + ATP <=> tRNA with a 3' CCA end + PPi + H+  (cytosol)
   Genes: shi:Shel_05390

77. Teichoic acid biosynthesis (teichoicacid_rxn)
   N-Acetyl-beta-D-mannosaminyl-1,4-N-acetyl-D- glucosaminyldiphosphoundecaprenol + CDPglycerol => Teichoic acid + CMP  (cytosol)

78. Gram positive cell wall biosynthesis (GmPos_cellwall)
   0.05 Teichoic acid + 1.5 generic peptidoglycan (mass) => Cell Wall polymer  (cytosol)

79. alcohol dehydrogenase [NAD(P)+] (rxn36076_c), EC 1.1.1.71
   Fenchyl alcohol + NADP + H+ <=> NADPH + (S)-(-)-Citronellal  (cytosol)

80. Aldehyde Dehydrogenase [Nad(P)+] (rxn36504_c), EC 1.2.1.5
   (S)-(-)-Citronellal + H2O + NAD <=> NADH + Decanoate  (cytosol)

81. myristoyl-UDP-glucosyltransferase (monoglucosyl) (rxn10281_c)
   1,2-Diacyl-sn-glycerol ditetradecanoyl + UDP-glucose <=> UDP + Monoglucosyl-1,2 dimyristoylglycerol  (cytosol)

82. myristoyl-UDP-glucosyltransferase (diglucosyl) (rxn10272_c)
   Monoglucosyl-1,2 dimyristoylglycerol + UDP-glucose <=> Diglucosyl-1,2 dimyristoylglycerol + UDP  (cytosol)

83. Sodium Pump (rxn18910_c), EC 3.6.3.9, 7.2.2.l
   H2O [extracellular] + ATP [cytosol] + 2 K+ [extracellular] + 3 Na+ [extracellular] <=> 2 K+ [cytosol] + ADP [cytosol] + Phosphate [cytosol] + H+ [cytosol] + 3 Na+ [cytosol]

84. Utp-Monosaccharide-1-Phosphate Uridylyltransferase (rxn35670_c), EC 2.7.7.64
   UTP + N-Acetyl-D-glucosamine1-phosphate <=> UDP-N-acetyl-D-mannosamine + PPi  (cytosol)

85. Peptidoglycan synthesis (peptidoglycan_rxn)
   Undecaprenyl-diphospho-N-acetylmuramoyl-(N-acetylglucosamine)-L-alanyl-gamma-D-glutamyl-L-lysyl-D-alanyl-D-alanine + Undecaprenyl-diphospho-N-acetylmuramoyl--N-acetylglucosamine-L-ala-D-glu-meso-2-6-diaminopimeloyl-D-ala-D-ala + 4 ATP + H2O => generic peptidoglycan (mass) + Bactoprenyl diphosphate + 0.5 D-Alanine + 4 ADP + 4 Phosphate  (cytosol)

86. Aminotransferase (rxn11207_c)
   L-Tyrosine + 3MOP <=> L-Isoleucine + p-hydroxyphenylpyruvate  (cytosol)

87. RNA transcription (rna_rxn)
   0.5 CTP + 0.5 UTP + 2 ATP + 0.5 GTP + H2O => RNA transcription + 2 ADP + 2 Phosphate + PPi  (cytosol)

88. palmitoyl-UDP-glucosyltransferase (monoglucosyl) (rxn10280_c)
   UDP-glucose + 1,2-Diacyl-sn-glycerol dihexadecanoyl <=> Monoglucosyl-1,2 dipalmitoylglycerol + UDP  (cytosol)

89. palmitoyl-UDP-glucosyltransferase (diglucosyl) (rxn10271_c)
   UDP-glucose + Monoglucosyl-1,2 dipalmitoylglycerol <=> UDP + Diglucosyl-1,2 dipalmitoylglycerol  (cytosol)

90. diacylglycerol kinase (n-C14:0) (rxn08295_c), EC 2.7.1.107
   ATP + 1,2-Diacyl-sn-glycerol ditetradecanoyl <=> 1,2-ditetradecanoyl-sn-glycerol 3-phosphate + ADP  (cytosol)

91. CDP-Diacylglycerol pyrophostatase (n-C14:0) (rxn08200_c), EC 3.6.1.26
   CDP-1,2-ditetradecanoylglycerol + H2O <=> CMP + H+ + 1,2-ditetradecanoyl-sn-glycerol 3-phosphate  (cytosol)

92. DNA replication (dna_rxn)
   dATP + 0.5 dCTP + TTP + 0.5 dGTP + 4 ATP + H2O => DNA replication + 4 ADP + 4 Phosphate + PPi  (cytosol)

93. rxn40643_c, EC 1.14.14.47
   4 O2 + 2 L-Arginine + 4 H+ + 3 Reduced-flavodoxins <=> 4 H2O + 2 Citrulline + 2 NO + 3 Oxidized-flavodoxins  (cytosol)

94. nitric oxide, NADPH2:oxygen oxidoreductase (rxn03991_c), EC 1.14.12.17
   2 NO + NADPH + 2 O2 => 2 Nitrate + NADP + H+  (cytosol)

95. Nitrite:Nitrite Oxidoreductase (rxn16597_c), EC 1.7.6.1
   3 Nitrite <=> H2O + H+ + Nitrate + 2 NO  (cytosol)

96. acyl-CoA dehydrogenase (isovaleryl-CoA) (rxn13659_c), EC 1.3.99.10
   NAD + Isovaleryl-CoA <=> NADH + H+ + Dimethylacryloyl-CoA  (cytosol)

97. rxn11036 (rxn11036_c)
   H2O + ATP + CO2 + Dimethylacryloyl-CoA => 3-Methylglutaconyl-CoA + ADP + Phosphate + 2 H+  (cytosol)

98. Dihydrodipicolinate Reductase (rxn19543_c), EC 1.3.1.26
   tetrahydrodipicolinate + NAD(P)+ <=> Dihydrodipicolinate + NADH-P-OR-NOP + H+  (cytosol)

99. 4-Aminobenzoate Hydroxylase (rxn18920_c), EC 1.14.13.27
   O2 + 2 H+ + ABEE + NADH-P-OR-NOP <=> H2O + CO2 + p-Aminophenol + NAD(P)+  (cytosol)